oxalate degradation V

Organism: Bacillus subtilis 168
Source: BsubCyc 2.6
This pathway was predicted computationally in this organism.

Steps:
1. oxalate + H+ => formate + CO2 (EC 4.1.1.2; OXALATE-DECARBOXYLASE-RXN)
   enzyme: oxalate decarboxylase, encoded by oxdD (BSU18670); cofactors: Mn2+; evidence: experimental, PMID 11546787
   enzyme: oxalate decarboxylase, encoded by oxdC (BSU33240); cofactors: Mn2+; inhibited by nitric oxide; evidence: experimental, PMID 10960116, 11546787, 14871895. Note: NO reversibly inhibits the enzyme under dioxygen-depleted conditions [PMID 21264418].

Genes (2): oxdD, oxdC

Identifier: PWY-6698
Pathway class: Oxalate Degradation
Evidence: computational
